Nicotinic acid synthesis from TRP in Saccharomyces cerevisiae S288C
Subsystem of iTO977_v1.00_raven (YeastsModels), a genome-scale metabolic model of Saccharomyces cerevisiae S288C. It holds 11 reactions.

1. Purine nucleoside phosphorylase (PNP1_10), EC 2.4.2.1
   adenosine + phosphate <=> adenine + alpha-D-ribose 1-phosphate  (mitochondrion)

2. Purine nucleoside phosphorylase (PNP1_11), EC 2.4.2.1
   guanosine + phosphate <=> alpha-D-ribose 1-phosphate + guanine  (mitochondrion)

3. Nicotinate-nucleotide pyrophosphorylase [carboxylating] (QPT1_2), EC 2.4.2.19
   5-phospho-alpha-D-ribose 1-diphosphate + quinolinate => CO2 + diphosphate + nicotinate D-ribonucleotide  (mitochondrion)

4. Nicotinamide-nucleotide adenylyltransferase 1 (YLR328W_2), EC 2.7.7.1
   ATP + nicotinate D-ribonucleotide => deamido-NAD(+) + diphosphate  (mitochondrion)

5. Glutamine-dependent NAD(+) synthetase (QNS1_2), EC 6.3.5.1
   ATP + NH3 + deamido-NAD(+) => AMP + NAD(+) + diphosphate  (mitochondrion)

6. NADH kinase POS5, mitochondrial (POS5_2), EC 2.7.1.86
   ATP + NAD(+) => ADP + NADP(+)  (mitochondrion)

7. NADP phosphatase (U105_), EC 3.1.2.-
   NADP(+) => NAD(+) + phosphate  (mitochondrion)

8. NAD+ nucleosidase, mitochondrial (U106_), EC 3.2.2.5
   NAD(+) => 5-deoxy-D-ribofuranos-5-yl-ADP + nicotinamide  (mitochondrion)

9. Nicotinamidase (PNC1_2), EC 3.5.1.19
   nicotinamide <=> NH3 + nicotinate  (mitochondrion)

10. Nicotinate phosphoribosyltransferase (NPT1_2), EC 2.4.2.11
   5-phospho-alpha-D-ribose 1-diphosphate + nicotinate => diphosphate + nicotinate D-ribonucleotide  (mitochondrion)

11. Nicotinamide-nucleotide adenylyltransferase 1 (YLR328W_3), EC 2.7.7.1
   ATP + nicotinamide mononucleotide => NAD(+) + diphosphate  (mitochondrion)